Organism: Fragaria vesca

Inferred computationally, by protein orthology, from the curated rice pathway; names of forms and residue numbers follow that pathway's proteins.

Steps in order:

Step 1: homoserine kinase
Reaction: homoserine + ATP -> O-phospho-L-homoserine + ADP
Takes place in: plastid stroma
Catalysed by: mrna17335.1-v1.0-hybrid [cytosol], homoserine kinase activity (EC 2.7.1.39)
Where:
  homoserine = L-homoserine
Follows, from another pathway: homoserine dehydrogenase
Followed by: step 2

Step 2: threonine synthase
Reaction: O-phospho-L-homoserine + H2O -> Pi + L-Thr
Takes place in: cytosol
Catalysed by: Homologues of threonine synthase (LOC_OS01G49890.1), threonine synthase activity (EC 4.2.3.1)
Where:
  L-Thr = L-threonine zwitterion
  Homologues of threonine synthase (LOC_OS01G49890.1) = any of mrna12702.1-v1.0-hybrid, mrna07514.1-v1.0-hybrid

Genes (3): mrna07514.1-v1.0-hybrid, mrna12702.1-v1.0-hybrid, mrna17335.1-v1.0-hybrid

Name of the pathway: Threonine biosynthesis from homoserine
Plant Reactome R-FVE-1119262; GO: L-threonine biosynthetic process (GO:0009088)

Parent pathway: Amino acid biosynthesis